Carbohydrate-active enzymes of one genome, by CAZy family (locus or protein name [GenBank protein]).
Glycoside Hydrolases (GH) in 37 proteins; GlycosylTransferases (GT) in 22 proteins; Carbohydrate Esterases (CE) in 2 proteins; Carbohydrate-Binding Modules (CBM) in 8 proteins

GH1
  AB6M99_01295 [XDS68497.1]
  AB6M99_05605 [XDS67327.1]
  AB6M99_04045 (LacG) [XDS69010.1]
  AB6M99_04310 (AscB) [XDS69061.1]
  AB6M99_04815 [XDS69154.1]
  AB6M99_01230 [XDS68484.1]
GH2
  AB6M99_03785 [XDS68963.1]
  AB6M99_03795 (UidA) [XDS68965.1]
  AB6M99_04875 [XDS69166.1]
GH3
  AB6M99_03835 [XDS68973.1]
GH13
  AB6M99_07440 [XDS67659.1]
  AB6M99_09335 [XDS67976.1]
  AB6M99_01510 [XDS68539.1]
  AB6M99_09870 (TreC) [XDS68077.1]
  AB6M99_07570 [XDS67681.1]
GH18
  AB6M99_04955 [XDS69182.1]
  AB6M99_01105 [XDS68460.1]
GH20
  AB6M99_04840 [XDS69159.1]
GH23
  AB6M99_05870 [XDS67372.1]
GH25
  AB6M99_02840 [XDS68785.1]
GH32
  AB6M99_09765 [XDS68058.1]
  AB6M99_02405 [XDS68707.1]
GH36
  AB6M99_01490 [XDS68535.1]
GH38
  AB6M99_04830 [XDS69157.1]
GH73
  AB6M99_04515 [XDS69099.1]
GH77
  AB6M99_07535 (MalQ) [XDS67674.1]
GH79
  AB6M99_03825 [XDS68971.1]
GH92
  AB6M99_04820 [XDS69155.1]
GH125
  AB6M99_04825 [XDS69156.1]
GHnc
  AB6M99_10925 [XDS68257.1]
  AB6M99_08670 [XDS67871.1]
  AB6M99_10185 [XDS68115.1]
GT1
  AB6M99_05165 [XDS69218.1]
GT2
  AB6M99_03130 [XDS68840.1]
  AB6M99_03710 [XDS68948.1]
  AB6M99_03075 [XDS68830.1]
  AB6M99_10860 [XDS68244.1]
  AB6M99_03695 [XDS68945.1]
  AB6M99_03140 [XDS68842.1]
  AB6M99_03725 [XDS68951.1]
GT4
  AB6M99_03690 (Cps2T) [XDS68944.1]
  AB6M99_07415 [XDS67654.1]
  AB6M99_07420 [XDS67655.1]
  AB6M99_03120 [XDS68838.1]
GT5
  AB6M99_03875 (GlgA) [XDS68979.1]
GT28
  AB6M99_07240 [XDS67624.1]
GT35
  AB6M99_07530 (GlgP) [XDS69296.1]
  AB6M99_03880 [XDS68980.1]
GT51
  AB6M99_08430 (Pbp2A) [XDS67831.1]
  AB6M99_01125 (Pbp1B) [XDS68463.1]
  AB6M99_08130 (Pbp1A) [XDS69302.1]
GT100
  AB6M99_03150 (fragment) [XDS68844.1]
GT119
  AB6M99_08315 [XDS67811.1]
  AB6M99_07810 [XDS67720.1]
CE4
  AB6M99_05425 [XDS67297.1]
CE9
  AB6M99_09690 (NagA) [XDS68044.1]
CBM34+GH13
  AB6M99_07560 [XDS67679.1]
CBM41+CBM41+GH13+CBM41+CBM41+CBM48+GH13
  AB6M99_03600 [XDS68927.1]
CBM41+CBM48+GH13
  AB6M99_03855 (PulA) (fragment) [XDS69260.1]
CBM48+GH13
  AB6M99_03860 (GlgB) [XDS68977.1]
CBM50
  AB6M99_10835 [XDS68239.1]
CBM66+GH32+CBM66
  AB6M99_05370 [XDS67288.1]

The entry described above is Streptococcus hillyeri S23-3001-2.